A KEGG organism pathway
Organism: Mycolicibacterium wolinskyi str. Jessa 2025
Projected from a reference pathway through KEGG orthologs, so not all of it need apply to this organism.
Only part of this genome's gene assignments is listed here.

Reactions:
- L-Histidinol phosphate => L-Histidinol. L-Histidinol phosphate + H2O <=> L-Histidinol + Orthophosphate (R03013, EC 3.1.3.15). Catalysed by histidinol-phosphatase: hisN (ACOI2T_25505).
- L-Histidinol => L-Histidinal. L-Histidinol + NAD+ <=> L-Histidinal + NADH + H+ (R03012, EC 1.1.1.23). Catalysed by histidinol dehydrogenase: hisD (ACOI2T_18605).
- L-Histidinal => L-Histidine. L-Histidinal + H2O + NAD+ <=> L-Histidine + NADH + H+ (R01163, EC 1.1.1.23). Catalysed by histidinol dehydrogenase: hisD.
- L-Glutamate + L-Cysteine => gamma-L-Glutamyl-L-cysteine. ATP + L-Glutamate + L-Cysteine <=> ADP + Orthophosphate + gamma-L-Glutamyl-L-cysteine (R00894, EC 6.3.2.2). Catalysed by glutamate---cysteine ligase: egtA (ACOI2T_02505).
- gamma-L-Glutamyl-L-cysteine + Hercynine => gamma-L-Glutamyl-S-(hercyn-2-yl)-L-cysteine S-oxide. Hercynine + gamma-L-Glutamyl-L-cysteine + Oxygen <=> gamma-L-Glutamyl-S-(hercyn-2-yl)-L-cysteine S-oxide + H2O (R11013, EC 1.14.99.50). Catalysed by gamma-glutamyl hercynylcysteine S-oxide synthase: egtB (ACOI2T_02510).

The pathway described above: Histidine metabolism - Mycolicibacterium wolinskyi str. Jessa 2025
KEGG pathway mwj00340
Class: Metabolism > Amino acid metabolism

Modules complete in this genome:
- Histidine biosynthesis, PRPP => histidine (M00026)
